Pathway: Efferocytosis - Pseudomonas mandelii
KEGG pathway pman04148
Organism: Pseudomonas mandelii (Prokaryotes > Bacteria > other Gammaproteobacteria > Pseudomonas)
Projected from a reference pathway through KEGG orthologs, so not all of it need apply to this organism.
Class: Cellular Processes > Transport and catabolism

Genes
* OU5_2608: putative ornithine decarboxylase [K01581; EC 4.1.1.17]
* OU5_4515: ubiquinol-cytochrome c reductase, iron-sulfur subunit [K00411; EC 7.1.1.8]
